N(7)-methylguanine-tRNA biosynthesis in Acinetobacter wuhouensis

Class: tRNA modification. Proteins placed by automatic annotation (unreviewed entries).

Member: tRNA (guanine(46)-N(7))-methyltransferase (EC 2.1.1.33). Genes: trmB (EXU28_10345, A0A3G2T3N6)
  guanosine(46) in tRNA + S-adenosyl-L-methionine = N(7)-methylguanosine(46) in tRNA + S-adenosyl-L-homocysteine [RHEA:42708]
